Recognition of fungal and bacterial pathogens and immunity response

Organism: Oryza meyeriana var. granulata
Source: Plant Reactome R-OGR-9611432; GO: response to stress (GO:0006950)

Inferred computationally, by protein orthology, from the curated rice pathway; names of forms and residue numbers follow that pathway's proteins.

Parent pathway: Responses to stimuli: biotic stimuli and stresses

Steps, following the curated links (steps without a link are placed after those that make their inputs):

Step 1: Fungal recognition step 2: CEBiP:chitin activates CERK1
Equation: CERK1:RacGEF1 + 2xCEBiP:Chitin => Chitin:CEBiP:PhosCERK1:RacGEF1
Compartment: plasma membrane
Where:
  CERK1:RacGEF1 = complex of GrLcomp3412276_c0_seq1, Homologues of CERK1
  Homologues of CERK1 = any of CERK1 (GrLcomp88909_c0_seq1), CERK1 (GrLcomp84366_c0_seq2), CERK1 (GrLcomp103639_c1_seq2), CERK1 (GrLcomp103639_c1_seq4), CERK1 (GrLcomp103639_c1_seq3), CERK1 (GrLcomp88909_c0_seq2), CERK1 (GrLcomp84366_c0_seq1), CERK1 (GrLcomp84366_c0_seq4), CERK1 (GrLcomp103639_c1_seq1), CERK1 (GrLcomp84366_c0_seq3)
  2xCEBiP:Chitin = complex of 2 Homologues of CEBiP, chitin (from fungal pathogen)
  Homologues of CEBiP = any of CEBiP (GrLcomp103133_c0_seq1), CEBiP (GrLcomp103133_c0_seq2), CEBiP (GrLcomp109367_c0_seq6)
  chitin (from fungal pathogen) = complex of GlcNAc
  GlcNAc = aldehydo-N-acetyl-D-glucosamine
  Chitin:CEBiP:PhosCERK1:RacGEF1 = complex of GrLcomp3412276_c0_seq1, Homologues of phosphorylated-CERK1, 2xCEBiP:Chitin
  Homologues of phosphorylated-CERK1 = any of phospho-phosphorylated-CERK1 (GrLcomp88909_c0_seq1), phospho-phosphorylated-CERK1 (GrLcomp84366_c0_seq2), phospho-phosphorylated-CERK1 (GrLcomp103639_c1_seq2), phospho-phosphorylated-CERK1 (GrLcomp103639_c1_seq4), phospho-phosphorylated-CERK1 (GrLcomp103639_c1_seq3), phospho-phosphorylated-CERK1 (GrLcomp88909_c0_seq2), phospho-phosphorylated-CERK1 (GrLcomp84366_c0_seq1), phospho-phosphorylated-CERK1 (GrLcomp84366_c0_seq4), phospho-phosphorylated-CERK1 (GrLcomp103639_c1_seq1), phospho-phosphorylated-CERK1 (GrLcomp84366_c0_seq3)
  phospho-phosphorylated-CERK1 (GrLcomp88909_c0_seq1): with phosphorylated residue
  phospho-phosphorylated-CERK1 (GrLcomp84366_c0_seq2): with phosphorylated residue
  phospho-phosphorylated-CERK1 (GrLcomp103639_c1_seq2): with phosphorylated residue
  phospho-phosphorylated-CERK1 (GrLcomp103639_c1_seq4): with phosphorylated residue
  phospho-phosphorylated-CERK1 (GrLcomp103639_c1_seq3): with phosphorylated residue
  phospho-phosphorylated-CERK1 (GrLcomp88909_c0_seq2): with phosphorylated residue
  phospho-phosphorylated-CERK1 (GrLcomp84366_c0_seq1): with phosphorylated residue
  phospho-phosphorylated-CERK1 (GrLcomp84366_c0_seq4): with phosphorylated residue
  phospho-phosphorylated-CERK1 (GrLcomp103639_c1_seq1): with phosphorylated residue
  phospho-phosphorylated-CERK1 (GrLcomp84366_c0_seq3): with phosphorylated residue

Step 2: Fungal recognition Step 3: activation of Rac1 by Chitin: CEBiP:-phospho-CERK1:RacGEF1
Equation: GTP [cytosol] + 2 Rac1GTPase:GDP [plasma membrane] => GDP [cytosol] + Rac1GTPase:GTP [plasma membrane]
Enzyme or catalyst: Chitin:CEBiP:PhosCERK1:RacGEF1 [plasma membrane], guanyl-nucleotide exchange factor activity
Where:
  Rac1GTPase:GDP = complex of Homologues of RAC1, GDP
  Homologues of RAC1 = any of RAC1 (GrLcomp1836904_c0_seq1), RAC1 (GrLcomp49015_c0_seq1)
  Rac1GTPase:GTP = complex of Homologues of RAC1
Leads to: step 8

Step 3: Fungal recognition by LYP6 step 3: activation of Rac1
Equation: GTP [cytosol] + Rac1GTPase:GDP [plasma membrane] => GDP [cytosol] + Rac1GTPase:GTP [plasma membrane]
Enzyme or catalyst: chitin:LYP6:phospho-CERK1:RacGEF1 [plasma membrane], guanyl-nucleotide exchange factor activity
Where:
  chitin:LYP6:phospho-CERK1:RacGEF1 = complex of chitin:LYP6, Homologues of phosphorylated-CERK1, GrLcomp3412276_c0_seq1
  chitin:LYP6 = complex of Ghost homologue of LYP6, chitin (from fungal pathogen)
Leads to: step 8

Step 4: Fungal recognition by LYP4 step 3: activation of Rac1
Equation: GTP [cytosol] + Rac1GTPase:GDP [plasma membrane] => GDP [cytosol] + Rac1GTPase:GTP [plasma membrane]
Enzyme or catalyst: chitin:LYP4:phospho-CERK1:RacGEF1 [plasma membrane], guanyl-nucleotide exchange factor activity
Where:
  chitin:LYP4:phospho-CERK1:RacGEF1 = complex of chitin:LYP4, Homologues of phosphorylated-CERK1, GrLcomp3412276_c0_seq1
  chitin:LYP4 = complex of Ghost homologue of LYP4, chitin (from fungal pathogen)
Leads to: step 8

Step 5: Bacterial pathogen recognition by LYP4 step 3: activation of Rac1
Equation: GTP [cytosol] + Rac1GTPase:GDP [plasma membrane] => GDP [cytosol] + Rac1GTPase:GTP [plasma membrane]
Enzyme or catalyst: peptidoglycan:LYP4:Phospho-CERK1:RacGEF1: [plasma membrane], guanyl-nucleotide exchange factor activity
Where:
  peptidoglycan:LYP4:Phospho-CERK1:RacGEF1: = complex of peptidoglycan:LYP4, Homologues of phosphorylated-CERK1, GrLcomp3412276_c0_seq1
  peptidoglycan:LYP4 = complex of Ghost homologue of LYP4, Peptidoglycan (from bacterial pathogen)
  Peptidoglycan (from bacterial pathogen) = complex of peptidoglycan
  peptidoglycan (as a complex) = complex of peptidoglycan
Leads to: step 8

Step 6: dephosphorylation of Rac1:GTP
Equation: GDP [cytosol] + Rac1GTPase:GTP [plasma membrane] => GTP [cytosol] + Rac1GTPase:GDP [plasma membrane]
Activated by: Homologues of SPIN6 [nucleoplasm]
Where:
  Homologues of SPIN6 = any of GrLcomp106390_c0_seq1, GrLcomp106390_c0_seq2, GrLcomp100089_c0_seq2, GrLcomp5260424_c0_seq1, GrLcomp100089_c0_seq3, GrLcomp100089_c0_seq1, GrLcomp106390_c0_seq3

Step 7: Bacterial recognition by LYP6 step3:activation of Rac1 by LYP6:phospho-CERK1:RacGEF1
Equation: GTP [cytosol] + Rac1GTPase:GDP [plasma membrane] => GDP [cytosol] + Rac1GTPase:GTP [plasma membrane]
Enzyme or catalyst: peptidoglycan:LYP6:phospho-CERK1:RacGEF1: [plasma membrane], GTP-dependent protein kinase activity (EC 2.7.11)
Where:
  peptidoglycan:LYP6:phospho-CERK1:RacGEF1: = complex of peptidoglycan:LYP6, Homologues of phosphorylated-CERK1, GrLcomp3412276_c0_seq1
  peptidoglycan:LYP6 = complex of Ghost homologue of LYP6, Peptidoglycan (from bacterial pathogen)
Leads to: step 8

Step 8: RBOHB generate superoxide in plasma membrane in response to biotic stress
Equation: O2 + NADPH => NADP+ + H+ + O2.-
Compartment: cytosol
Enzyme or catalyst: Homologues of phosphorylated-RBOHB [plasma membrane], oxidoreductase activity, acting on NAD(P)H (EC 1.6)
Where:
  O2.- = superoxide
  Homologues of phosphorylated-RBOHB = any of phospho-phosphorylated-RBOHB (GrLcomp97965_c0_seq1), phospho-phosphorylated-RBOHB (GrLcomp99074_c0_seq1)
  phospho-phosphorylated-RBOHB (GrLcomp97965_c0_seq1): with phosphorylated residue
  phospho-phosphorylated-RBOHB (GrLcomp99074_c0_seq1): with phosphorylated residue

Step 9: phosphorylation of SPL11
Equation: Homologues of SPL11 => Homologues of phosphorylated-SPL11
Compartment: nucleoplasm
Enzyme or catalyst: Homologues of SPIN6, protein kinase activity
Where:
  Homologues of SPL11 = any of SPL11 (GrLcomp85327_c0_seq1), SPL11 (GrLcomp100334_c0_seq1), SPL11 (GrLcomp102310_c2_seq1), SPL11 (GrLcomp100334_c0_seq2), SPL11 (GrLcomp102310_c2_seq2)
  Homologues of phosphorylated-SPL11 = any of phospho-phosphorylated-SPL11 (GrLcomp85327_c0_seq1), phospho-phosphorylated-SPL11 (GrLcomp100334_c0_seq1), phospho-phosphorylated-SPL11 (GrLcomp102310_c2_seq1), phospho-phosphorylated-SPL11 (GrLcomp100334_c0_seq2), phospho-phosphorylated-SPL11 (GrLcomp102310_c2_seq2)
  phospho-phosphorylated-SPL11 (GrLcomp85327_c0_seq1): with phosphorylated residue
  phospho-phosphorylated-SPL11 (GrLcomp100334_c0_seq1): with phosphorylated residue
  phospho-phosphorylated-SPL11 (GrLcomp102310_c2_seq1): with phosphorylated residue
  phospho-phosphorylated-SPL11 (GrLcomp100334_c0_seq2): with phosphorylated residue
  phospho-phosphorylated-SPL11 (GrLcomp102310_c2_seq2): with phosphorylated residue

Step 10: ubiquitination of SPIN6
Equation: Homologues of SPIN6 => Homologues of SPIN6 ubi
Compartment: nucleoplasm
Enzyme or catalyst: Homologues of phosphorylated-SPL11, ubiquitin-ubiquitin ligase activity
Where:
  Homologues of SPIN6 ubi = any of GrLcomp106390_c0_seq1 {ubiquitinylated lysine}, GrLcomp106390_c0_seq2 {ubiquitinylated lysine}, GrLcomp100089_c0_seq2 {ubiquitinylated lysine}, GrLcomp5260424_c0_seq1 {ubiquitinylated lysine}, GrLcomp100089_c0_seq3 {ubiquitinylated lysine}, GrLcomp100089_c0_seq1 {ubiquitinylated lysine}, GrLcomp106390_c0_seq3 {ubiquitinylated lysine}

Step 11: Superoxide dismutase cytosol
Equation: H+ + O2.- => O2 + H2O2
Compartment: cytosol
Enzyme or catalyst: Homologues of copper/zinc superoxide dismutase, superoxide dismutase copper chaperone activity
Where:
  Homologues of copper/zinc superoxide dismutase = any of GrLcomp94342_c0_seq2, GrLcomp89487_c0_seq3, GrLcomp94342_c0_seq5, GrLcomp89487_c0_seq1
Follows, from another pathway: RBOHs generate superoxide from oxygen in plasma membrane (in Generation of superoxide radicals)

Step 12: phosphorylation of RBOHB by SDS2 complex
Equation: Homologues of RBOHB => Homologues of phosphorylated-RBOHB
Compartment: plasma membrane
Enzyme or catalyst: Homologues of phosphorylated-RLCK176 [cytosol], protein kinase activity
Where:
  Homologues of RBOHB = any of RBOHB (GrLcomp97965_c0_seq1), RBOHB (GrLcomp99074_c0_seq1)
  Homologues of phosphorylated-RLCK176 = any of phospho-phosphorylated-RLCK176 (GrLcomp107662_c1_seq2), phospho-phosphorylated-RLCK176 (GrLcomp106350_c0_seq1), phospho-phosphorylated-RLCK176 (GrLcomp107662_c1_seq1), phospho-phosphorylated-RLCK176 (GrLcomp106350_c0_seq2), phospho-phosphorylated-RLCK176 (GrLcomp101743_c0_seq1)
  phospho-phosphorylated-RLCK176 (GrLcomp107662_c1_seq2): with phosphorylated residue
  phospho-phosphorylated-RLCK176 (GrLcomp106350_c0_seq1): with phosphorylated residue
  phospho-phosphorylated-RLCK176 (GrLcomp107662_c1_seq1): with phosphorylated residue
  phospho-phosphorylated-RLCK176 (GrLcomp106350_c0_seq2): with phosphorylated residue
  phospho-phosphorylated-RLCK176 (GrLcomp101743_c0_seq1): with phosphorylated residue

Members (39): GrLcomp100089_c0_seq1, GrLcomp100089_c0_seq2, GrLcomp100089_c0_seq3, GrLcomp100334_c0_seq1, GrLcomp100334_c0_seq2, GrLcomp101743_c0_seq1, GrLcomp102310_c2_seq1, GrLcomp102310_c2_seq2, GrLcomp103133_c0_seq1, GrLcomp103133_c0_seq2, GrLcomp103639_c1_seq1, GrLcomp103639_c1_seq2, GrLcomp103639_c1_seq3, GrLcomp103639_c1_seq4, GrLcomp106350_c0_seq1, GrLcomp106350_c0_seq2, GrLcomp106390_c0_seq1, GrLcomp106390_c0_seq2, GrLcomp106390_c0_seq3, GrLcomp107662_c1_seq1, GrLcomp107662_c1_seq2, GrLcomp109367_c0_seq6, GrLcomp1836904_c0_seq1, GrLcomp3412276_c0_seq1, GrLcomp49015_c0_seq1, GrLcomp5260424_c0_seq1, GrLcomp84366_c0_seq1, GrLcomp84366_c0_seq2, GrLcomp84366_c0_seq3, GrLcomp84366_c0_seq4, GrLcomp85327_c0_seq1, GrLcomp88909_c0_seq1, GrLcomp88909_c0_seq2, GrLcomp89487_c0_seq1, GrLcomp89487_c0_seq3, GrLcomp94342_c0_seq2, GrLcomp94342_c0_seq5, GrLcomp97965_c0_seq1, GrLcomp99074_c0_seq1